Anthocyanin biosynthesis (pelargonidin 3-O-glucoside, cyanidin 3-O-glucoside)

Organism: Juglans regia
Source: Plant Reactome R-JRE-1119440; GO: anthocyanin-containing compound biosynthetic process (GO:0009718)

Inferred computationally, by protein orthology, from the curated rice pathway; names of forms and residue numbers follow that pathway's proteins.

Parent pathway: Secondary metabolism

Steps (the source gives no order):

Reaction 1: leucopelargonidin+alpha-ketoglutarate+O2->pelargonidin+succinate+CO2+H2O
Inputs: leucopelargonidin + 2OG + O2
Outputs: pelargonidin + SUCCA + CO2 + H2O
Compartment: cytosol
Where:
  leucopelargonidin = cis-3,4-leucopelargonidin
  2OG = 2-oxoglutarate(2-)
  pelargonidin = pelargonidin chloride
  SUCCA = succinate(2-)

Reaction 2: Leucocyanidin oxygenase
Inputs: leucocyanidin + 2OG + O2
Outputs: cyanidin + SUCCA + CO2 + H2O
Compartment: cytosol
Enzyme or catalyst: LOC109010746, 2-oxoglutarate-dependent dioxygenase activity (EC 1.14.11)
Where:
  cyanidin = cyanidin cation

Members (1): LOC109010746